# Secondary metabolism > terpenoids > carotenoid biosynthesis > xanthophylls > carotenoid hydroxylase activities > carotenoid beta-ring hydroxylase (BCH)

Organism: Daucus carota
Source: MapMan bin assignment (PLAZA 5.0)

Genes assigned to this bin (3):
- DCAR_009395
- DCAR_014519
- DCAR_020269

Identifier: 9.1.6.2.1.1
Parent bin: Secondary metabolism > terpenoids > carotenoid biosynthesis > xanthophylls > carotenoid hydroxylase activities
